L-lysine biosynthesis via DAP pathway in Mycolicibacterium fluoranthenivorans

Class: Amino-acid biosynthesis. Proteins placed by automatic annotation (unreviewed entries).

Sub-pathway: (S)-tetrahydrodipicolinate from L-aspartate
Step 1 of 4: aspartate kinase (EC 2.7.2.4). Genes: FHU31_005246 (A0A7X5U4E8)
  L-aspartate + ATP = 4-phospho-L-aspartate + ADP [RHEA:23776]
Step 2 of 4: aspartate-semialdehyde dehydrogenase (EC 1.2.1.11). Genes: asd (FHU31_005245, A0A7X5U4J3)
  L-aspartate 4-semialdehyde + phosphate + NADP(+) = 4-phospho-L-aspartate + NADPH + H(+) [RHEA:24284]
Step 3 of 4: 4-hydroxy-tetrahydrodipicolinate synthase (EC 4.3.3.7). Genes: dapA (FHU31_002543, A0A7X5TZH5)
  L-aspartate 4-semialdehyde + pyruvate = (2S,4S)-4-hydroxy-2,3,4,5-tetrahydrodipicolinate + H2O + H(+) [RHEA:34171]
Step 4 of 4: 4-hydroxy-tetrahydrodipicolinate reductase (EC 1.17.1.8). Genes: dapB (FHU31_002525, A0A7X5TZF4)
  (S)-2,3,4,5-tetrahydrodipicolinate + NADP(+) + H2O = (2S,4S)-4-hydroxy-2,3,4,5-tetrahydrodipicolinate + NADPH + H(+) [RHEA:35331]
  (S)-2,3,4,5-tetrahydrodipicolinate + NAD(+) + H2O = (2S,4S)-4-hydroxy-2,3,4,5-tetrahydrodipicolinate + NADH + H(+) [RHEA:35323]

Sub-pathway: LL-2,6-diaminopimelate from (S)-tetrahydrodipicolinate (succinylase route)
Step 1 of 3: 2,3,4,5-tetrahydropyridine-2,6-dicarboxylate N-succinyltransferase (EC 2.3.1.117). Genes: dapD (FHU31_005569, A0A7X5U584)
  (S)-2,3,4,5-tetrahydrodipicolinate + succinyl-CoA + H2O = (S)-2-succinylamino-6-oxoheptanedioate + CoA [RHEA:17325]

Sub-pathway: DL-2,6-diaminopimelate from LL-2,6-diaminopimelate
Step 1 of 1: diaminopimelate epimerase (EC 5.1.1.7). Genes: dapF (FHU31_002590, A0A7X5TZJ6)
  (2S,6S)-2,6-diaminopimelate = meso-2,6-diaminopimelate [RHEA:15393]

Sub-pathway: L-lysine from DL-2,6-diaminopimelate
Step 1 of 1: diaminopimelate decarboxylase (EC 4.1.1.20). Genes: FHU31_002230 (A0A7X5TYW6), lysA (FHU31_005425, A0A7X5U4T4)
  meso-2,6-diaminopimelate + H(+) = L-lysine + CO2 [RHEA:15101]
